A KEGG organism pathway
Organism: Paenalkalicoccus suaedae (Prokaryotes > Bacteria > Bacilli > Paenalkalicoccus)
Projected from a reference pathway through KEGG orthologs, so not all of it need apply to this organism.

## Reactions
- trans,trans-Farnesyl diphosphate => Presqualene diphosphate. 2 trans,trans-Farnesyl diphosphate <=> Diphosphate + Presqualene diphosphate (R00702, EC 2.5.1.21). Catalysed by farnesyl-diphosphate farnesyltransferase: FLK61_26830.
- Presqualene diphosphate => Squalene. Presqualene diphosphate + NADPH + H+ <=> Diphosphate + Squalene + NADP+ (R02872, EC 2.5.1.21). Catalysed by farnesyl-diphosphate farnesyltransferase: FLK61_26830.

Name of this pathway: Steroid biosynthesis - Paenalkalicoccus suaedae
KEGG pathway psua00100
Class: Metabolism > Lipid metabolism
